Organism: Rattus norvegicus (translated from human by orthology)
Evidence: text mining, prediction, high-throughput screens or automatic expansion of pathway diagrams; not curated as such by hand

Text-mined or predicted regulation:
Transcription factors without a cited paper, each regulates transcription of [this gene product]: A0A8I5ZMQ8, E2f4, Ets1 [PAZAR, DoRothEA confidence D]; A0A8I5ZPH2 [ReMap, DoRothEA confidence D]; Atf4 [HOCOMOCO, JASPAR, ReMap, DoRothEA confidence C]; Myc [RegNetwork, TRED, DoRothEA confidence D]

Target: Eif2s3
Identifier: P81795
Protein name: Eukaryotic translation initiation factor 2 subunit 3, X-linked